(S)-3-hydroxy-3-methylglutaryl-CoA degradation in Comamonas antarctica

Class: Metabolic intermediate metabolism. Proteins placed by automatic annotation (unreviewed entries).

Sub-pathway: acetoacetate from (S)-3-hydroxy-3-methylglutaryl-CoA
Step 1 of 1: hydroxymethylglutaryl-CoA lyase (EC 4.1.3.4). Genes: HUK68_16910 (A0A6N1X820)
  (3S)-3-hydroxy-3-methylglutaryl-CoA = acetoacetate + acetyl-CoA [RHEA:24404]
